MapMan bin: External stimuli response > pathogen > pattern-triggered immunity (PTI) network > bacterial elicitor response > FLS2-BAK1 flagellin receptor complex > dynamically associated protein kinase (BIK1)
Species: Aegilops tauschii
Database: MapMan bin assignment (PLAZA 5.0)
Identifier: 26.9.1.1.1.3
Parent bin: External stimuli response > pathogen > pattern-triggered immunity (PTI) network > bacterial elicitor response > FLS2-BAK1 flagellin receptor complex

Genes assigned to this bin (1):
- AET5Gv21111100
